EMBL GEMs Methylocystis bryophila S285, a genome-scale metabolic model of Methylocystis bryophila S285: subsystems with one or two reactions
The model file names no subsystems; reactions are grouped by the subsystem or pathway that their identifiers have in BiGG, VMH, KEGG or MetaCyc, so a group may be only a fragment of its pathway.

Aromatic Compounds Degradation, B Ketoadipate pathway
1. 3-oxoadipate CoA-transferase (3OADPCOAT), EC 2.8.3.6
   Succinyl-CoA + 3-Oxoadipate → 3-Oxoadipyl-CoA + Succinate  (cytosol)

Benzoate degradation
1. 3-oxoadipyl-CoA thiolase (3OXCOAT), EC 2.3.1.174
   CoA + 3-Oxoadipyl-CoA → Acetyl-CoA + Succinyl-CoA  (cytosol)
   Genes: WP_085770214.1

Urea cycle and metabolism of amino groups
1. 4-Aminobutyraldehyde:NAD+ oxidoreductase (4ABUTD), EC 1.2.1.3
   4-Aminobutanal + H2O + NADP+ → 4-Aminobutanoate + 2 H+ + NADPH  (cytosol)
   Genes: WP_085772038.1

Aminosugars metabolism
1. Phosphoacetylglucosamine mutase (ACGAMPM), EC 5.4.2.3
   N-Acetyl-D-glucosamine 6-phosphate ⇌ N-Acetyl-D-glucosamine 1-phosphate  (cytosol)

Pyruvate Met
1. Acylphosphatase (2) (ACYP_2), EC 3.6.1.7
   Acetyl phosphate + H2O → Acetate + H+ + Phosphate  (cytosol)
   Genes: WP_085771962.1

Nucleotides and nucleic acids
1. Deoxycytidine kinase (ADADir), EC 2.7.1.145, 2.7.1.213, 2.7.1.74
   ATP + Deoxycytidine → ADP + DCMP + H+  (cytosol)
2. Phosphoribosylformylglycinamidine synthase (PRFGS_1), EC 6.3.5.3
   ATP + N2-Formyl-N1-(5-phospho-D-ribosyl)glycinamide + L-Glutamine + H2O → ADP + 2-(Formamido)-N1-(5-phospho-D-ribosyl)acetamidine + L-Glutamate + 2 H+ + Phosphate  (cytosol)
   Genes: WP_085770721.1 and WP_085771796.1 and WP_085771797.1

Nucleotide Metabolism
1. Adenylate kinase (Inorganic triphosphate) (ADK2), EC 2.7.4.3
   AMP + Inorganic triphosphate ⇌ ADP + Diphosphate  (cytosol)
   Genes: WP_085772407.1
2. CTP synthase  NH3 (CTPS1), EC 6.3.4.2
   ATP + Ammonium + UTP → ADP + CTP + 2 H+ + Phosphate  (cytosol)
   Genes: WP_085771851.1

Coenzymes and prosthetic groups
1. 4 amino 5 hydroxymethyl 2 methylpyrimidine synthetase (AHMMPS_1)
   5-amino-1-(5-phospho-D-ribosyl)imidazole + H2O → 4-Amino-5-hydroxymethyl-2-methylpyrimidine + Glycolaldehyde + 0.5 O2 + Phosphate  (cytosol)
   Genes: WP_085771433.1

IMP Biosynthesis
1. Phosphoribosylaminoimidazole carboxylase (AIRCr), EC 4.1.1.21
   5-amino-1-(5-phospho-D-ribosyl)imidazole + CO2 ⇌ 5-amino-1-(5-phospho-D-ribosyl)imidazole-4-carboxylate + H+  (cytosol)
   Genes: WP_085770338.1 and WP_085770339.1

TCA cycle
1. Pyruvate dehydrogenase (dihydrolipoamide dehydrogenase) reversible (PDHcr), EC 1.8.1.4
   NAD+ + Dihydrolipoamide → H+ + NADH + Lipoamide  (cytosol)
   Genes: WP_085772765.1
2. Oxoglutarate dehydrogenase (lipoamide) (AKGDa), EC 1.2.4.2
   2-Oxoglutarate + H+ + Lipoamide ⇌ CO2 + S Succinyldihydrolipoamide  (cytosol)
   Genes: WP_085771639.1

Amino Acid Metabolism
1. L-alanine dehydrogenase (ALAD_L), EC 1.4.1.1
   L-Alanine + H2O + NAD+ → H+ + NADH + Ammonium + Pyruvate  (cytosol)
   Genes: WP_085770613.1
2. Ornithine transacetylase (ORNTAC), EC 2.3.1.35
   N2-Acetyl-L-ornithine + L-Glutamate ⇌ N-Acetyl-L-glutamate + Ornithine  (cytosol)
   Genes: WP_085770078.1

Glycerolipid metabolism
1. Alcohol dehydrogenase  glycerol  NADP (ALCD19y), EC 1.1.1.72
   D-Glyceraldehyde + H+ + NADPH → Glycerol + NADP+  (cytosol)
   Genes: WP_085773324.1
2. D-Glyceraldehyde dehydrogenase (GLYALDDr), EC 1.2.1.3
   D-Glyceraldehyde + H2O + NAD+ → (R)-Glycerate + 2 H+ + NADH  (cytosol)
   Genes: WP_085772038.1

Redox Metabolism
1. Aldehyde dehydrogenase  formaldehyde  NAD (ALDD1), EC 1.2.1.46
   Formaldehyde + H2O + NAD+ → Formate + 2 H+ + NADH  (cytosol)
   Genes: WP_085770344.1

Ubiquinone Biosynthesis
1. S-adenosylmethione:2-demthylmenaquinone methyltransferase (menaquinone 8) (AMMQT8)
   2-Demethylmenaquinone 8 + S-Adenosyl-L-methionine + H+ → S-Adenosyl-L-homocysteine + Menaquinol 8  (cytosol)
   Genes: WP_085771302.1

Respiratory chain
1. BC10 new (BC10_new)
   2 H+ [cytosol] + 2 Ferricytochrome c-553 [cytosol] + Menaquinol 6 [cytosol] → 4 H+ [extracellular space] + Menaquinone 6 [cytosol] + 2 Ferrocytochrome c-553 [cytosol]
2. NADPHQR
   H+ + NADPH + Menaquinone 6 → NADP+ + Menaquinol 6  (cytosol)
   Genes: WP_085772460.1

Aromatic Compound degradation
1. Benzoylsuccinyl-CoA thiolase (BSCT)
   CoA + 4 H+ + O-Succinylbenzoyl-CoA ⇌ Succinyl-CoA + Benzoyl-CoA  (cytosol)
2. Succinyl:benzoate CoA transferase (SUCBZT1)
   4 H+ + Succinyl-CoA + Benzoate ⇌ Succinate + Benzoyl-CoA  (cytosol)

ROS Detoxification
1. CCP, EC 1.11.1.5
   2 H+ + Hydrogen peroxide + 2 Ferrocytochrome c-553 → 2 H2O + 2 Ferricytochrome c-553  (cytosol)
   Genes: WP_085773440.1

Cellulose Metabolism
1. Cellobiose phosphorylase (CEPA), EC 2.4.1.20
   Phosphate + Cellobiose ⇌ D-Glucose 1-phosphate + D-Glucose  (cytosol)
   Genes: WP_085773845.1

Other Amino Acid Metabolism
1. Choline dehydrogenase (CHOLD), EC 1.1.1.1
   Choline + NAD+ → Betaine aldehyde + H+ + NADH  (cytosol)
   Genes: WP_085770319.1

Purine metabolism
1. Deoxyguanosine kinase (DGNSK), EC 2.7.1.113, 2.7.1.145, 2.7.1.74
   ATP + Deoxyguanosine → ADP + DGMP + H+  (cytosol)
2. Gnnuc (GNNUC), EC 3.2.2.8
   Guanosine + H2O → Guanine + D-Ribose  (cytosol)

Folate biosynthesis
1. Dihydroneopterin aldolase (DHNPA_1)
   Dihydroneopterin → Glycolaldehyde + 2 Amino 4 hydroxy 6 hydroxymethyl 7 8 dihydropteridine  (cytosol)
2. Dihydropteroate synthase (DHPS)
   4-Aminobenzoate + 2 Amino 4 hydroxy 6 hydroxymethyl 7 8 dihydropteridine → Dihydropteroate + H2O  (cytosol)
   Genes: WP_085773742.1

Riboflavin metabolism
1. GTP cyclohydrolase II (GTPCII)
   GTP + 3 H2O → Formate + 2 H+ + Diphosphate + 2 5 Diamino 6 hydroxy 4 5 phosphoribosylamino pyrimidine  (cytosol)
   Genes: WP_085770372.1 or WP_085770505.1 or WP_085770536.1
2. Diaminohydroxyphosphoribosylaminopyrimidine deaminase (DHPPDA)
   H+ + H2O + 2 5 Diamino 6 hydroxy 4 5 phosphoribosylamino pyrimidine → 5-Amino-6-(5'-phosphoribosylamino)uracil + Ammonium  (cytosol)

Polyprenyl Metabolism
1. Decaprenyl synthase (DPPS), EC 2.5.1.91
   Farnesyl diphosphate + 7 Isopentenyl diphosphate → 7 Diphosphate + All trans Decaprenyl diphosphate  (cytosol)
   Genes: WP_085773203.1
2. Undecaprenyl-diphosphate synthase (UDPDPS)
   Isopentenyl diphosphate + All trans Decaprenyl diphosphate → Diphosphate + Undecaprenyl diphosphate  (cytosol)
   Genes: WP_085773203.1

Methane metabolism
1. Formate dehydrogenase (FDH), EC 1.2.1.2
   Formate + NAD+ → CO2 + NADH  (cytosol)
   Genes: WP_085771670.1 or WP_085773264.1

Photosynthesis
1. Ferredoxin---NADP+ reductase (FNOR), EC 1.18.1.2
   H+ + NADP+ + 2 Reduced ferredoxin ⇌ NADPH + 2 Oxidized ferredoxin  (cytosol)
2. Mehler reaction (MEHLER), EC 1.6.3.2
   H+ + NADPH + 0.5 O2 → H2O + NADP+  (cytosol)
   Genes: WP_085770094.1

One carbon pool by folate
1. Glycine cleavage complex (GCCb), EC 2.1.2.10
   5,6,7,8-Tetrahydrofolate + S Aminomethyldihydrolipoylprotein → 5,10-Methylenetetrahydrofolate + Ammonium + Dihydrolipolprotein  (cytosol)
   Genes: WP_085771654.1

Putative Transporters
1. 4-aminobutyrate/glutamate antiport (GLUABUTt7)
   4-Aminobutanoate [cytosol] + L-Glutamate [extracellular space] ⇌ L-Glutamate [cytosol] + 4-Aminobutanoate [extracellular space]
   Genes: WP_085772025.1

DGLU transport
1. D glutamate transport in via proton symport (GLU_Dt2)
   H+ [extracellular space] + D-Glutamate [extracellular space] → D-Glutamate [cytosol] + H+ [cytosol]

Glyoxylate Metabolism
1. Glyoxalate carboligase (GLXCL), EC 4.1.1.47
   2 Glyoxylate + H+ → 2-Hydroxy-3-oxopropanoate + CO2  (cytosol)
   Genes: WP_085773067.1

Glyoxylate and dicarboxylate metabolism
1. Glycolate oxidase (GLYCTO1), EC 1.1.3.15
   Glycolate + O2 → Glyoxylate + Hydrogen peroxide  (cytosol)
   Genes: WP_085772151.1 or (WP_085770131.1 and WP_085770132.1 and WP_085770133.1)
2. Glyoxylate oxidase (GLXO1)
   Glyoxylate + H2O + NAD+ → 2 H+ + NADH + Oxalate  (cytosol)
   Genes: WP_085772038.1

Calvin cycle/Pentose phosphate pathway
1. Glyoxalase I; Ni-dependent (GLYOX_1), EC 4.4.1.5
   (R)-S-Lactoylglutathione ⇌ Reduced glutathione + Methylglyoxal  (cytosol)
   Genes: WP_085770884.1

Glutathione metabolism
1. Glutathione peridoxase (GTHPi), EC 1.11.1.9
   2 Reduced glutathione + Hydrogen peroxide → Oxidized glutathione + 2 H2O  (cytosol)
   Genes: WP_085770299.1
2. Glutathione hydralase (periplasmic) (GTHRDH_syn), EC 3.4.19, 3.4.19.13
   Reduced glutathione + H2O → Cys-Gly + L-Glutamate  (cytosol)

Butanoate metabolism
1. HCO3 equilibration reaction (HCO3E), EC 4.2.1.1
   CO2 + H2O ⇌ H+ + Bicarbonate  (cytosol)
   Genes: WP_085771914.1 or WP_085771930.1 or WP_085772481.1 or WP_085772507.1 or WP_085772515.1 or WP_085773779.1 (can also be spontaneous)

Terpenoid backbone biosynthesis
1. Hydroxymethylglutaryl-CoA lyase (HMGL), EC 4.1.3.4
   Hydroxymethylglutaryl CoA → Acetoacetate + Acetyl-CoA  (cytosol)
   Genes: WP_085772526.1
2. 2C-methyl-D-erythritol 2,4 cyclodiphosphate dehydratase (MECDPDH_syn)
   2-C-methyl-D-erythritol 2,4-cyclodiphosphate + NADPH → 1-hydroxy-2-methyl-2-(E)-butenyl 4-diphosphate + H2O + NADP+  (cytosol)
   Genes: WP_085773486.1

Vitamins and Cofactor Biosynthesis
1. 2C-methyl-D-erythritol 2,4 cyclodiphosphate dehydratase (MECDPDH4)
   2-C-methyl-D-erythritol 2,4-cyclodiphosphate + H+ + Ferredoxin (reduced form 4:2) → 1-hydroxy-2-methyl-2-(E)-butenyl 4-diphosphate + H2O + Ferredoxin (oxidized form 4:2)  (cytosol)
   Genes: WP_085773486.1
2. Phosphopantothenate-cysteine ligase (PPNCL), EC 6.3.2.5
   D-4'-Phosphopantothenate + CTP + L-Cysteine → N-((R)-4-Phosphopantothenoyl)-L-cysteine + CDP + H+ + Phosphate  (cytosol)
   Genes: WP_085773547.1

Inositol phosphate metabolism
1. Myo Inositol 1 phosphate synthase (MI1PS), EC 5.5.1.4
   D-Glucose 6-phosphate → 1D-myo-Inositol 1-phosphate  (cytosol)

1 2 Propanediol Catabolism
1. Methylmalonate-semialdehyde dehydrogenase (propanol) (MMSAD2), EC 1.2.1.87
   CoA + NAD+ + Propanal ⇌ H+ + NADH + Propanoyl-CoA  (cytosol)
   Genes: WP_085772518.1

Inositol Metabolism
1. Methylmalonate-semialdehyde dehydrogenase (malonic semialdehyde) (MMSAD3), EC 1.2.1.27
   CoA + Malonate semialdehyde + NAD+ → Acetyl-CoA + CO2 + NADH  (cytosol)
   Genes: WP_085772518.1

Nicotinate and nicotinamide metabolism
1. NAPRTase (NAPRT), EC 2.4.2.11
   H+ + Nicotinate + 5-Phospho-alpha-D-ribose 1-diphosphate → Nicotinate D-ribonucleotide + Diphosphate  (cytosol)
   Genes: WP_085770610.1

Other
1. Ammomnium proton dissociation (NH3c)
   H+ + Ammonia ⇌ Ammonium  (cytosol)
   Genes: none (spontaneous)

Biomass and maintenance functions
1. Nucleoside-triphosphatase (ATP) (NTP1), EC 3.6.4.9
   ATP + H2O → ADP + H+ + Phosphate  (cytosol)
   Genes: WP_085772067.1 or WP_085772553.1
2. ATP maintenance requirement (ATPM), EC 3.6.1.15, 3.6.1.3, 3.6.1.5
   ATP + H2O → ADP + H+ + Phosphate  (cytosol)
   Genes: none (spontaneous)

Nitrite metabolism
1. NTRARz
   Nitrate + Reduced thioredoxin → H2O + Nitrite + Oxidized thioredoxin  (cytosol)
   Genes: WP_085773497.1

Photorespiration/Glyoxylate Degredation
1. Oxalate decarboxylase (OXADC), EC 4.1.1.2
   H+ + Oxalate → CO2 + Formate  (cytosol)
   Genes: WP_085771073.1 or WP_085773888.1

Fatty Acid Metabolism
1. PLIPA1E160, EC 3.1.1.32
   H2O + Phosphatidylethanolamine (dihexadecanoyl, n-C16:0) → 2-Acyl-sn-glycero-3-phosphoethanolamine (n-C16:0) + H+ + Hexadecanoate (n-C16:0)  (cytosol)
2. PLIPA1E180, EC 3.1.1.32
   H2O + Phosphatidylethanolamine (dioctadecanoyl, n-C18:0) → 2-Acyl-sn-glycero-3-phosphoethanolamine (n-C18:0) + H+ + Octadecanoate (n-C18:0)  (cytosol)

Respiration
1. Polyphosphate kinase (PPK2r)
   ATP + Diphosphate → ADP + Inorganic triphosphate  (cytosol)
   Genes: WP_085769876.1 or WP_085770833.1 or WP_085773717.1
2. Polyphosphate kinase (PPKr)
   ATP + Phosphate → ADP + Diphosphate  (cytosol)
   Genes: WP_085770833.1

Vitamin B6 metabolism
1. Pyridoxine oxidase (PYDXNO), EC 1.4.3.5
   O2 + Pyridoxine → Hydrogen peroxide + Pyridoxal  (cytosol)
   Genes: WP_085772886.1

Pyridoxine Metabolism
1. Pyridoxal oxidase (PYDXO), EC 1.4.3.5
   2 Hydrogen peroxide + Pyridoxamine → 2 H2O + Ammonium + 0.5 O2 + Pyridoxal  (cytosol)
   Genes: WP_085772886.1

Alternate Carbon source
1. Raffinose hydrolase (RAFHpp), EC 3.2.1.26
   H2O + Raffinose → D-Fructose + Melibiose  (periplasm)

Secondary transporters
1. D sorbitol transport in via proton symport (SBTt2)
   H+ [extracellular space] + D-Sorbitol [extracellular space] → H+ [cytosol] + D-Sorbitol [cytosol]

Alanine, aspartate and glutamate metabolism
1. Serine-pyruvate aminotransferase (SPTc), EC 2.6.1.51
   Pyruvate + L-Serine ⇌ L-Alanine + Hydroxypyruvate  (cytosol)
   Genes: WP_085772716.1

Oxidoreduction of electron transfer metabolites
1. Succinyl-coA reductase (NADPH) (SSCOARy), EC 1.2.1.76
   H+ + NADPH + Succinyl-CoA ⇌ CoA + NADP+ + Succinic semialdehyde  (cytosol)
   Genes: WP_085771613.1

Cofactor and Prosthetic Group Metabolism
1. Hydrogen peroxide reductase (thioredoxin) (THIORDXi), EC 1.11.1.16
   Hydrogen peroxide + Reduced thioredoxin → 2 H2O + Oxidized thioredoxin  (cytosol)
   Genes: (WP_085770383.1 and WP_085772971.1) or (WP_085772511.1 and WP_085772971.1)